# Protein translocation > nucleus > nucleocytoplasmic transport > nuclear pore complex (NPC) > inner ring

Organism: Beta vulgaris
Source: MapMan bin assignment (PLAZA 5.0)

Protein translocation > nucleus > nucleocytoplasmic transport > nuclear pore complex (NPC) > inner ring > scaffold nucleoporin (NUP205) (1):
EL10Ac8g18652

Protein translocation > nucleus > nucleocytoplasmic transport > nuclear pore complex (NPC) > inner ring > scaffold nucleoporin (NUP188) (1):
EL10Ac9g21435

Protein translocation > nucleus > nucleocytoplasmic transport > nuclear pore complex (NPC) > inner ring > scaffold nucleoporin (NUP155) (1):
EL10Ac3g06288

Protein translocation > nucleus > nucleocytoplasmic transport > nuclear pore complex (NPC) > inner ring > scaffold nucleoporin (CPR5) (1):
EL10Ac6g14744

Identifier: 23.5.1.1.2
Parent bin: Protein translocation > nucleus > nucleocytoplasmic transport > nuclear pore complex (NPC)
Child terms with annotated genes: Protein translocation > nucleus > nucleocytoplasmic transport > nuclear pore complex (NPC) > inner ring > scaffold nucleoporin (NUP205) (1); Protein translocation > nucleus > nucleocytoplasmic transport > nuclear pore complex (NPC) > inner ring > scaffold nucleoporin (NUP188) (1); Protein translocation > nucleus > nucleocytoplasmic transport > nuclear pore complex (NPC) > inner ring > scaffold nucleoporin (NUP155) (1); Protein translocation > nucleus > nucleocytoplasmic transport > nuclear pore complex (NPC) > inner ring > scaffold nucleoporin (CPR5) (1)
